Nutrient uptake > metal homeostasis > iron > long-distance iron transport > ferric-citrate complex transporter (FRD)
Calamus simplicifolius, MapMan bin assignment (PLAZA 5.0)

Identifier: 25.4.2.5.1
Parent bin: Nutrient uptake > metal homeostasis > iron > long-distance iron transport

Genes assigned to this bin (2):
- CALSI_Maker00001206
- CALSI_Maker00041981
